# Cyanoamino acid metabolism - Janibacter indicus
KEGG pathway jte00460
Organism: Janibacter indicus (Prokaryotes > Bacteria > Actinomycetota > Janibacter)
Derived from the reference map by orthology, which does not show that the pathway is active here.
Class: Metabolism > Metabolism of other amino acids

Reactions:
- 3-Cyano-L-alanine => gamma-Glutamyl-beta-cyanoalanine. 3-Cyano-L-alanine + L-Glutamate <=> gamma-Glutamyl-beta-cyanoalanine + H2O (R03970, EC 2.3.2.2). Catalysed by gamma-glutamyltranspeptidase / glutathione hydrolase: ASJ30_09900.
- 3-Aminopropiononitrile => gamma-Glutamyl-beta-aminopropiononitrile. 3-Aminopropiononitrile + L-Glutamate <=> gamma-Glutamyl-beta-aminopropiononitrile + H2O (R03971, EC 2.3.2.2). Catalysed by gamma-glutamyltranspeptidase / glutathione hydrolase: ASJ30_09900.
- Glycine <=> L-Serine. 5,10-Methylenetetrahydrofolate + Glycine + H2O <=> Tetrahydrofolate + L-Serine (R00945, EC 2.1.2.1). Catalysed by glycine hydroxymethyltransferase: ASJ30_04210.
